Organism: Quercus lobata
Source: MapMan bin assignment (PLAZA 5.0)

Genes assigned to this bin (5):
LOC115979987, QL02p003212, QL01p022252, QL02p003120, HOS15

MapMan bin: Chromatin organisation > post-translational histone modification > histone deacetylation > HD1 histone deacetylase family > class-I histone deacetylase activities > HDA9-PWR deacetylation complex > component HOS15
Identifier: 12.3.2.1.1.1.3
Parent bin: Chromatin organisation > post-translational histone modification > histone deacetylation > HD1 histone deacetylase family > class-I histone deacetylase activities > HDA9-PWR deacetylation complex
